A KEGG organism pathway
Organism: Deinococcus proteolyticus (Prokaryotes > Bacteria > Deinococcota > Deinococcus)
Genes are placed on KEGG's reference pathway by orthology. The organism may not use every step.

Interactions and regulation (reference wiring, genes placed by orthology):
* Deipr_0645 [iscS] activates Deipr_0023 [TST]/Deipr_0358 [TST].
* Deipr_2090 [moaX] binds Deipr_1665 [moeB]/Deipr_2361 [moeB].
* Deipr_2090 [moaX] activates Deipr_2090 [moaX].
* Deipr_0645 [iscS] activates Deipr_1665 [moeB]/Deipr_2361 [moeB].

Genes:
* Deipr_0645: Cysteine desulfurase [K04487; EC 2.8.1.7]
* Deipr_0023: Thiosulfate sulfurtransferase [K01011; EC 2.8.1.1, 2.8.1.2]
* Deipr_0358: 3-mercaptopyruvate sulfurtransferase [K01011; EC 2.8.1.1, 2.8.1.2]
* Deipr_0998: tRNA-specific 2-thiouridylase mnmA [K00566; EC 2.8.1.13]
* Deipr_2599: molybdenum cofactor biosynthesis protein A [K03639; EC 4.1.99.22]
* Deipr_2090: molybdopterin converting factor, subunit 1 [K21142; EC 2.8.1.12]
* Deipr_1665: UBA/THIF-type NAD/FAD binding protein [K21029; EC 2.7.7.80]
* Deipr_2361: PRTRC system ThiF family protein [K21029; EC 2.7.7.80]
* Deipr_0045: molybdenum cofactor biosynthesis protein C [K03637; EC 4.6.1.17]
* Deipr_0980: molybdenum cofactor synthesis domain protein [K03638; EC 2.7.7.75]
* Deipr_2075: thiamine biosynthesis protein ThiS [K03154]

The pathway described above: Sulfur relay system - Deinococcus proteolyticus
KEGG pathway dpt04122
Class: Genetic Information Processing > Folding, sorting and degradation
